Fatty acid activation in Jiangella alkaliphila DSM 45079
Subsystem of EMBL GEMs Jiangella alkaliphila DSM 45079, a genome-scale metabolic model of Jiangella alkaliphila DSM 45079. It holds 3 reactions and 5 genes.
The model file names no subsystems; reactions are grouped by the subsystem or pathway that their identifiers have in BiGG, VMH, KEGG or MetaCyc, so a group may be only a fragment of its pathway.

- ATP + Coenzyme A + Hexadecanoate (n-C16:0) -> AMP + Palmitoyl-CoA (n-C16:0CoA) + Diphosphate in the cytosol. Fatty acid  CoA ligase  hexadecanoate (EC 6.2.1.3), encoded by WP_046769877.1 or WP_046770290.1 or WP_052762278.1 or WP_052762861.1 or WP_082155455.1.
- ATP + Coenzyme A + Hexadecenoate (n-C16:1) -> AMP + Hexadecenoyl-CoA (n-C16:1CoA) + Diphosphate in the cytosol. Fatty acid  CoA ligase  hexadecenoate, encoded by WP_046770290.1 or WP_052762278.1 or WP_052762861.1 or WP_082155455.1.
- ATP + Coenzyme A + Octadecenoate (n-C18:1) -> AMP + Octadecenoyl-CoA (n-C18:1CoA) + Diphosphate in the cytosol. Fatty acid  CoA ligase  octadecenoate, encoded by WP_046770290.1 or WP_052762278.1 or WP_052762861.1 or WP_082155455.1.

Genes: WP_046769877.1, WP_046770290.1, WP_052762278.1, WP_052762861.1, WP_082155455.1